# RNA biosynthesis > RNA polymerase II-dependent transcription > transcription co-activation > TFIId complex > component TAF8

Organism: Lotus japonicus
Source: MapMan bin assignment (MapMan store resource 543)

Genes assigned to this bin (3):
- lotjagi5g1v0335000
- lotjagi5g1v0081700
- lotjagi1g1v0514400

Identifier: 15.3.4.2.6
Parent bin: RNA biosynthesis > RNA polymerase II-dependent transcription > transcription co-activation > TFIId complex
